Organism: Aplosporella prunicola CBS 121167. Proteins placed by automatic annotation (unreviewed entries).

Sub-pathway: acetoacetate from (S)-3-hydroxy-3-methylglutaryl-CoA
Step 1 of 1: hydroxymethylglutaryl-CoA lyase (EC 4.1.3.4). Genes: K452DRAFT_351417 (A0A6A6BAZ8)
  (3S)-3-hydroxy-3-methylglutaryl-CoA = acetoacetate + acetyl-CoA [RHEA:24404]

Pathway: (S)-3-hydroxy-3-methylglutaryl-CoA degradation (metabolic intermediate metabolism) in Aplosporella prunicola CBS 121167.
